Pathway: Integrated stress response (ISR) signaling pathway - Marmota marmota marmota (Alpine marmot)
KEGG pathway mmma04156
Organism: Marmota marmota marmota (Alpine marmot) (Eukaryotes > Animals > Mammals > Rodents)
Genes are placed on KEGG's reference pathway by orthology. The organism may not use every step.
Class: Cellular Processes > Cell growth and death

[Genes]
Eif2s1 (107146232): eukaryotic translation initiation factor 2 subunit 1 [K03237]
Eif2s2 (107138805): translation initiation factor 2 subunit 2 [K03238]
Eif2b1 (107156382): translation initiation factor eIF-2B subunit alpha [K03239]
Eif2b5 (107154315): translation initiation factor eIF-2B subunit epsilon [K03240]
Eif2b3 (107141473): translation initiation factor eIF-2B subunit gamma [K03241]
107143202: translation initiation factor 2 subunit 3 [K03242]
Eif2s3 (107144150): translation initiation factor 2 subunit 3 [K03242]
Eif2b4 (107137414): translation initiation factor eIF-2B subunit delta [K03680]
Eif2b2 (107149289): translation initiation factor eIF-2B subunit beta [K03754]
Hspa9 (107141377): molecular chaperone DnaK [K04043]
Hspd1 (107138570): 60 kDa heat shock protein, mitochondrial [K04077; EC 5.6.1.7]
107141289: 60 kDa heat shock protein, mitochondrial-like [K04077; EC 5.6.1.7]
107146112: 60 kDa heat shock protein, mitochondrial-like [K04077; EC 5.6.1.7]
Hsp90ab1 (107143959): heat shock protein HSP 90-beta [K04079]
Hsp90aa1 (107150665): heat shock protein HSP 90-alpha isoform X1 [K04079]
Atf4 (107155865): cyclic AMP-dependent transcription factor ATF-4 [K04374]
107137367: DNA damage-inducible transcript 3 [K04452]
Ddit3 (107140132): DNA damage-inducible transcript 3 protein [K04452]
107153920: tumor necrosis factor receptor superfamily member 10A/B [K04722]
Ppp1cb (107137392): serine/threonine-protein phosphatase PP1-beta catalytic subunit [K06269; EC 3.1.3.16]
107149865: serine/threonine-protein phosphatase PP1-beta catalytic subunit [K06269; EC 3.1.3.16]
Ppp1cc (107156435): serine/threonine-protein phosphatase PP1-gamma catalytic subunit [K06269; EC 3.1.3.16]
Ppp1ca (107157002): serine/threonine-protein phosphatase PP1-alpha catalytic subunit [K06269; EC 3.1.3.16]
Mtor (107155502): serine/threonine-protein kinase mTOR [K07203; EC 2.7.11.1]
Rptor (107157711): regulatory-associated protein of mTOR isoform X1 [K07204]
Chac2 (107137290): glutathione-specific gamma-glutamylcyclotransferase 2 [K07232; EC 4.3.2.7]
Chac1 (107138210): glutathione-specific gamma-glutamylcyclotransferase 1 [K07232; EC 4.3.2.7]
Mlst8 (107146712): target of rapamycin complex subunit LST8 isoform X1 [K08266]
Ddit4 (107154797): DNA-damage-inducible transcript 4 [K08270]
Gabarapl2 (107150894): gamma-aminobutyric acid receptor-associated protein-like 2 isoform X2 [K08341]
Gabarap (107157974): gamma-aminobutyric acid receptor-associated protein isoform X1 [K08341]
Lonp1 (107157309): lon protease homolog, mitochondrial [K08675; EC 3.4.21.53]
Eif2ak3 (107159738): eukaryotic translation initiation factor 2-alpha kinase 3 [K08860; EC 2.7.11.1]
Atf5 (107151558): activating transcription factor 5 [K09044]
Hspa5 (107152089): endoplasmic reticulum chaperone BiP [K09490; EC 5.6.1.10]
Pmaip1 (125617707): phorbol-12-myristate-13-acetate-induced protein 1 [K10131]
Telo2 (107146745): telomere length regulation protein [K11137]
Ppp1r15a (107151271): protein phosphatase 1 regulatory subunit 15A [K14019]
Akt1s1 (107151227): proline-rich AKT1 substrate 1 isoform X1 [K16184]
Eif2ak1 (107155881): eukaryotic translation initiation factor 2-alpha kinase 1 [K16194; EC 2.7.11.1]
Eif2ak2 (107137355): interferon-induced, double-stranded RNA-activated protein kinase isoform X1 [K16195; EC 2.7.11.1]
Eif2ak4 (107138238): eIF-2-alpha kinase GCN2 isoform X2 [K16196; EC 2.7.11.1]
Ppp1r15b (107140712): protein phosphatase 1 regulatory subunit 15B [K17558]
Trib3 (107139146): tribbles homolog 3 isoform X2 [K19518]
Grb10 (107146255): growth factor receptor-bound protein 10 isoform X3 [K20064]
Deptor (107142888): DEP domain-containing mTOR-interacting protein [K20402]
Tti1 (107138186): TELO2-interacting protein 1 [K20403]
Fgf21 (107151276): fibroblast growth factor 21 [K22429]
Chchd2 (107147004): coiled-coil-helix-coiled-coil-helix domain-containing protein 2 [K22758]
107147182: coiled-coil-helix-coiled-coil-helix domain-containing protein 10 [K22759]
Chchd10 (107154671): coiled-coil-helix-coiled-coil-helix domain-containing protein 10 [K22759]
Oma1 (107141715): metalloendopeptidase OMA1, mitochondrial [K23010; EC 3.4.24.-]
